AGORA2 Citrobacter youngae ATCC 29220: genome-scale metabolic model of Citrobacter youngae ATCC 29220 (version 2.01)
AGORA2 reconstructs the metabolism of human-associated microbes: drafts from KBase/ModelSEED refined with the DEMETER pipeline (Heinken et al. 2023, PMID 36658342).

The model has 3326 reactions, 2558 metabolites and 1074 genes. Metabolites by compartment: cytosol 1498, extracellular space 530, periplasm 530.

Subsystems (reactions, genes):
- Transport, periplasmatic: 1080, 0
- Exchange/demand reaction: 550, 106
- Drug metabolism: 354, 4
- Glycerophospholipid metabolism: 236, 37
- Fatty acid synthesis: 133, 14
- Nucleotide interconversion: 78, 47
- Reactions with no subsystem: 39, 20
- Vitamin B12 metabolism: 36, 38
- Glycolysis/gluconeogenesis: 34, 41
- Cell wall biosynthesis: 34, 21
- Arginine and proline metabolism: 33, 45
- Valine, leucine, and isoleucine metabolism: 31, 39
- Pentose phosphate pathway: 31, 31
- Lipopolysaccharide biosynthesis: 30, 24
- Folate metabolism: 28, 21
- Citric acid cycle: 25, 35
- Phenylalanine metabolism: 24, 32
- Pyrimidine synthesis: 24, 20
- Pyruvate metabolism: 23, 35
- Starch and sucrose metabolism: 22, 16
- Methionine and cysteine metabolism: 21, 28
- Glycine, serine, alanine, and threonine metabolism: 21, 30
- Ubiquinone and other terpenoid-quinone biosynthesis: 20, 18
- Biotin metabolism: 19, 11
- NAD metabolism: 19, 18
- Fructose and mannose metabolism: 19, 18
- Pentose and glucuronate interconversions: 18, 23
- Peptide metabolism: 18, 9
- Vitamin B2 metabolism: 15, 15
- Histidine metabolism: 15, 12
- Vitamin B6 metabolism: 14, 20
- Aminosugar metabolism: 14, 14
- Pyrimidine catabolism: 14, 9
- Purine synthesis: 13, 14
- Thiamine metabolism: 13, 15
- Lysine metabolism: 12, 21
- Glutamate metabolism: 12, 15
- CoA synthesis: 12, 10
- Glyoxylate and dicarboxylate metabolism: 12, 16
- Propanoate metabolism: 11, 18
- Tryptophan metabolism: 11, 15
- Fatty acid oxidation: 11, 9
- Sulfur metabolism: 11, 12
- Purine catabolism: 10, 11
- Alanine and aspartate metabolism: 10, 25
- Terpenoid backbone biosynthesis: 10, 8
- Galactose metabolism: 10, 18
- Heme synthesis: 9, 8
- Inositol phosphate metabolism: 8, 5
- Butanoate metabolism: 8, 10
- Glutathione metabolism: 8, 14
- Ascorbate and aldarate metabolism: 7, 7
- Urea cycle: 6, 9
- Tyrosine metabolism: 5, 12
- Others: 5, 6
- Unassigned: 5, 3
- Nucleotide salvage pathway: 4, 4
- Plant polysaccharide degradation: 4, 1
- Tetrahydrobiopterin metabolism: 3, 2
- ROS detoxification: 3, 6
- Beta-alanine metabolism: 2, 3
- Biosynthesis of siderophore group nonribosomal peptides: 2, 3
- Cholesterol metabolism: 2, 0
- Nucleotide sugar metabolism: 2, 3
- tRNA Charging: 2, 2
- Nitrogen metabolism: 2, 1
- Aminobenzoate degradation: 1, 1
- Heparan sulfate degradation: 1, 2
- Miscellaneous: 1, 3
- Squalene and cholesterol synthesis: 1, 1
- Benzoate degradation: 1, 1
- Oxidative phosphorylation: 1, 2
- Lipoate metabolism: 1, 2
- Selenoamino acid metabolism: 1, 1
- Naphthalene degradation: 1, 1

Biomass reaction biomass525: 0.0078094 acyl carrier protein + 0.092476 Peptidoglycan polymer (n subunits) + 0.50006 L-alanine + 0.0078094 S-Adenosyl-L-methionine + 0.28827 L-arginine + 0.23468 L-asparagine + 0.23468 L-aspartate + 40.1701 ATP + 0.0078094 calcium(2+) + 0.0078094 Chloride + 0.0078094 Coenzyme A + 0.0078094 Co2+ + 0.025039 core oligosaccharide lipid A + 0.12988 CTP + 0.0078094 Cu2+ + 0.08898 L-cysteine + 0.011747 dATP + 0.011747 dCTP + 0.011747 dGTP + DNA replication + 0.011747 dTTP + 0.0078094 Flavin adenine dinucleotide oxidized + 0.0078094 Fe2+ + 0.0078094 Fe3+ + 0.25601 L-glutamine + 0.25601 L-glutamate + 0.5958 Glycine + 0.2091 GTP + 34.7965 Water + 0.092623 L-histidine + 0.28255 L-isoleucine + 0.0078094 potassium + 0.02504 KDO(2)-lipid IV(A) with laurate + 0.43866 L-leucine + 0.33355 L-lysine + 0.14934 L-methionine + 0.0078094 magnesium + 0.0078094 Mn2+ + 0.0078094 Nicotinamide adenine dinucleotide + 0.0078094 Nicotinamide adenine dinucleotide phosphate + 0.18056 L-phenylalanine + 0.21543 L-proline + Protein biosynthesis + 0.0078094 Pyridoxal 5-phosphate + 0.0078094 Riboflavin + RNA transcription + 0.2097 L-serine + 0.0078094 sulfate + 0.24665 L-threonine + 0.055157 L-tryptophan + 0.13425 L-tyrosine + 0.092476 Undecaprenyl diphosphate + 0.14027 UTP + 0.4116 L-valine + 0.0078094 Zinc => 0.092476 Peptidoglycan polymer (n-1 subunits) + 40 ADP + 0.0078094 apoprotein + Produced biomass + 40 proton + 39.9922 hydrogenphosphate + 0.6024 Diphosphate